Pentose phosphate pathway in Cannabis sativa

Class: Carbohydrate degradation. Proteins placed by automatic annotation (unreviewed entries).

Sub-pathway: D-ribose 5-phosphate from D-ribulose 5-phosphate (non-oxidative stage)
Step 1 of 1: ribose-5-phosphate isomerase (EC 5.3.1.6). Genes: G4B88_026266 (A0A7J6FRH1), G4B88_022991 (A0A7J6G5P6), G4B88_024592 (A0A7J6GXG2), G4B88_018738 (A0A7J6HZ12), LOC115718581 (A0AB40ECD9)
  aldehydo-D-ribose 5-phosphate = D-ribulose 5-phosphate [RHEA:14657]

Sub-pathway: D-glyceraldehyde 3-phosphate and beta-D-fructose 6-phosphate from D-ribose 5-phosphate and D-xylulose 5-phosphate (non-oxidative stage)
Step 2 of 3: transaldolase (EC 2.2.1.2). Genes: G4B88_006055 (A0A7J6H7M3), LOC115712571 (A0A803PIX2)
  D-sedoheptulose 7-phosphate + D-glyceraldehyde 3-phosphate = D-erythrose 4-phosphate + beta-D-fructose 6-phosphate [RHEA:17053]

Sub-pathway: D-ribulose 5-phosphate from D-glucose 6-phosphate (oxidative stage)
Step 1 of 3: glucose-6-phosphate dehydrogenase (NADP(+)) (EC 1.1.1.49); glucose-6-phosphate dehydrogenase [NAD(P)(+)] (EC 1.1.1.363). Genes: G4B88_001392 (A0A7J6FCZ0), G4B88_030051 (A0A7J6FST2), G4B88_031019 (A0A7J6FVP2), G4B88_027154 (A0A7J6GS98), G4B88_008468 (A0A7J6H5G5), G4B88_019246 (A0A7J6HME8), LOC115719345 (A0A803PVW7), evm.TU.10.1002 (A0A803QI22), evm.TU.10.1896 (A0A803QL90), evm.TU.08.1561 (A0AB40EBD6)
  D-glucose 6-phosphate + NADP(+) = 6-phospho-D-glucono-1,5-lactone + NADPH + H(+) [RHEA:15841]
Step 2 of 3: 6-phosphogluconolactonase (EC 3.1.1.31). Genes: G4B88_000577 (A0A7J6DUA0), G4B88_019126 (A0A7J6FC52), LOC115699917 (A0A803QPW6), LOC115716318 (A0AB40E4A4)
  6-phospho-D-glucono-1,5-lactone + H2O = 6-phospho-D-gluconate + H(+) [RHEA:12556]
Step 3 of 3: phosphogluconate dehydrogenase (NADP(+)-dependent, decarboxylating) (EC 1.1.1.44). Genes: G4B88_021361 (A0A7J6DR84), G4B88_000920 (A0A7J6E1L7), LOC115701244 (A0A7J6GRE1), G4B88_006388 (A0A7J6H4F0), LOC115716152 (A0A803PNS6)
  6-phospho-D-gluconate + NADP(+) = D-ribulose 5-phosphate + CO2 + NADPH [RHEA:10116]

Not placed at a step:
Member: trehalose-phosphatase (EC 3.1.3.12). Genes: evm.TU.05.1643 (A0A803PM51)
  alpha,alpha-trehalose 6-phosphate + H2O = alpha,alpha-trehalose + phosphate [RHEA:23420]
Other members. Genes: evm.TU.10.861 (A0A7J6EHI9), G4B88_012490 (A0A7J6I680), G4B88_014545 (A0A7J6IAQ6), LOC115699917 (A0A803QPX3)
